UDP-N-acetyl-alpha-D-glucosamine biosynthesis in Psilocybe cf. subviscida

Class: Nucleotide-sugar biosynthesis. Proteins placed by automatic annotation (unreviewed entries).

Sub-pathway: N-acetyl-alpha-D-glucosamine 1-phosphate from alpha-D-glucosamine 6-phosphate (route I)
Step 1 of 2: glucosamine-phosphate N-acetyltransferase (EC 2.3.1.4). Genes: D9619_010550 (A0A8H5AUB9)
  D-glucosamine 6-phosphate + acetyl-CoA = N-acetyl-D-glucosamine 6-phosphate + CoA + H(+) [RHEA:10292]
Step 2 of 2: phosphoacetylglucosamine mutase (EC 5.4.2.3). Genes: D9619_003534 (A0A8H5AY54)
  N-acetyl-alpha-D-glucosamine 1-phosphate = N-acetyl-D-glucosamine 6-phosphate [RHEA:23804]

Sub-pathway: alpha-D-glucosamine 6-phosphate from D-fructose 6-phosphate
Step 1 of 1: glutamine--fructose-6-phosphate transaminase (isomerizing) (EC 2.6.1.16). Genes: D9619_008201 (A0A8H5ATF0)
  D-fructose 6-phosphate + L-glutamine = D-glucosamine 6-phosphate + L-glutamate [RHEA:13237]
